Vitamins and Cofactor Biosynthesis in Luteimonas mephitis DSM 12574
Subsystem of EMBL GEMs Luteimonas mephitis DSM 12574, a genome-scale metabolic model of Luteimonas mephitis DSM 12574. It holds 4 reactions and 2 genes.
The model file names no subsystems; reactions are grouped by the subsystem or pathway that their identifiers have in BiGG, VMH, KEGG or MetaCyc, so a group may be only a fragment of its pathway.

1. Hydroxymethylpyrimidine kinase (CTP) (HMPK2)
   4-Amino-5-hydroxymethyl-2-methylpyrimidine + CTP => 4-Amino-2-methyl-5-phosphomethylpyrimidine + CDP + H+  (cytosol)
   Genes: WP_027079771.1

2. Hydroxymethylpyrimidine kinase (UTP) (HMPK3)
   4-Amino-5-hydroxymethyl-2-methylpyrimidine + UTP => 4-Amino-2-methyl-5-phosphomethylpyrimidine + H+ + UDP  (cytosol)
   Genes: WP_027079771.1

3. Hydroxymethylpyrimidine kinase (GTP) (HMPK4)
   4-Amino-5-hydroxymethyl-2-methylpyrimidine + GTP => 4-Amino-2-methyl-5-phosphomethylpyrimidine + GDP + H+  (cytosol)
   Genes: WP_027079771.1

4. 2C-methyl-D-erythritol 2,4 cyclodiphosphate dehydratase (MECDPDH4)
   2-C-methyl-D-erythritol 2,4-cyclodiphosphate + H+ + Ferredoxin (reduced form 4:2) => 1-hydroxy-2-methyl-2-(E)-butenyl 4-diphosphate + H2O + Ferredoxin (oxidized form 4:2)  (cytosol)
   Genes: WP_084500059.1